RNA biosynthesis > RNA polymerase II-dependent transcription > transcription initiation > TFIIa basal transcription factor heterodimer > small subunit
Dioscorea dumetorum, MapMan bin assignment (PLAZA 5.0)

Identifier: 15.3.3.1.2
Parent bin: RNA biosynthesis > RNA polymerase II-dependent transcription > transcription initiation > TFIIa basal transcription factor heterodimer

Genes assigned to this bin (3):
- DDU049G0090
- DDU374G0010
- DDU775G0353
